Terpenoid backbone biosynthesis in Paenibacillus timonensis
Subsystem of 225915.5 (emmamglass/ProbioticsAndWomensHealth), a genome-scale metabolic model of Paenibacillus timonensis. It holds 12 reactions and 19 genes.
The model file names no subsystems; reactions are grouped by the subsystem or pathway that their identifiers have in BiGG, VMH, KEGG or MetaCyc, so a group may be only a fragment of its pathway.
The model names genes by KEGG entries, such as psim:KR76_10670. These are probably homologs, not this organism's own genes.

1. 1-Deoxy-D-xylulose-5-phosphate isomeroreductase (rxn19646_c), EC 1.1.1.267
   2-C-methyl-D-erythritol4-phosphate + NADP ⇌ 1-deoxy-D-xylulose5-phosphate + NADPH + H+  (cytosol)
   Genes: psim:KR76_10670 or plut:EI981_17640

2. 2-C-methyl-D-erythritol 2,4-cyclodiphosphate synthase (rxn28646_c), EC 4.6.1.12
   2-C-methyl-D-erythritol2-4-cyclodiphosphate + CMP → 2-phospho-4--cytidine5-diphospho-2-C-methyl-D-erythritol  (cytosol)
   Genes: plut:EI981_25625

3. Cdp-Me Kinase (rxn27525_c), EC 2.7.1.148
   4--cytidine5-diphospho-2-C-methyl-D-erythritol + ATP ⇌ ADP + H+ + 2-phospho-4--cytidine5-diphospho-2-C-methyl-D-erythritol  (cytosol)
   Genes: plen:EIM92_04495

4. (E)-4-hydroxy-3-methylbut-2-en-1-yl-diphosphate:oxidized ferredoxin (rxn32619_c), EC 1.17.7.1
   2 H+ + 2-C-methyl-D-erythritol2-4-cyclodiphosphate + 2 Reducedferredoxin ⇌ H2O + 1-Hydroxy-2-methyl-2-butenyl 4-diphosphate + 2 Oxidizedferredoxin  (cytosol)
   Genes: azz:DEW08_08080 or plen:EIM92_10075

5. (E)-4-hydroxy-3-methylbut-2-en-1-yl diphosphate reductase (rxn26481_c), EC 1.17.1.2
   1-Hydroxy-2-methyl-2-butenyl 4-diphosphate + NADH + H+ → H2O + NAD + DMAPP  (cytosol)
   Genes: sth:STH1670 or plen:EIM92_20070 or mtho:MOTHE_c13140

6. (2E,6E)-farnesyl diphosphate synthetase (rxn38135_c), EC 2.5.1.1
   DMAPP + Isopentenyldiphosphate → PPi + H+ + Geranyldiphosphate  (cytosol)
   Genes: tur:AT726_11545 or plen:EIM92_13650

7. (2E,6E)-farnesyl diphosphate synthase (rxn38104_c), EC 2.5.1.10
   Isopentenyldiphosphate + Geranyldiphosphate → Farnesyldiphosphate + PPi + H+  (cytosol)
   Genes: tur:AT726_11545 or plen:EIM92_13650

8. Trans,Trans-Farnesyl-Diphosphate:Isopentenyl-Diphosphate Farnesyltranstransferase (rxn38099_c), EC 2.5.1.29
   Isopentenyldiphosphate + Farnesyldiphosphate → Geranylgeranyl diphosphate + PPi + H+  (cytosol)
   Genes: tur:AT726_11545 or plen:EIM92_13650

9. Heppp Synthase (rxn29019_c), EC 2.5.1.30
   4 Isopentenyldiphosphate + Farnesyldiphosphate → all-trans-Heptaprenyl diphosphate + 4 PPi + 4 H+  (cytosol)
   Genes: sth:STH903 or plut:EI981_03260 or plen:EIM92_00845 or plut:EI981_10340 or plen:EIM92_14215

10. Isopentenylpyrophosphate Isomerase (rxn19936_c), EC 5.3.3.2
   Isopentenyldiphosphate ⇌ DMAPP  (cytosol)
   Genes: plen:EIM92_06205 or lul:LPB138_00610

11. (E)-4-hydroxy-3-methylbut-2-en-1-yl diphosphate reductase (rxn19956_c), EC 1.17.1.2
   NADPH + H+ + 1-Hydroxy-2-methyl-2-butenyl 4-diphosphate → H2O + NADP + Isopentenyldiphosphate  (cytosol)
   Genes: sth:STH1670 or plen:EIM92_20070 or mtho:MOTHE_c13140

12. Di-Trans,Poly-Cis-Decaprenyl-Diphosphate:Isopentenyl-Diphosphate (rxn32376_c), EC 2.5.1.31
   trans,trans,cis-Geranylgeranyl diphosphate + 7 Isopentenyldiphosphate → 7 PPi + 7 H+ + Bactoprenyl diphosphate  (cytosol)
   Genes: plut:EI981_17650

Genes: tur:AT726_11545, plen:EIM92_13650, sth:STH1670, plen:EIM92_20070, mtho:MOTHE_c13140, psim:KR76_10670, plut:EI981_17640, plut:EI981_25625, sth:STH903, plut:EI981_03260, plen:EIM92_00845, plut:EI981_10340, plen:EIM92_14215, azz:DEW08_08080, plen:EIM92_10075, plen:EIM92_06205, lul:LPB138_00610, plut:EI981_17650, plen:EIM92_04495